Pathway: Ribosome - Edaphobacter albus
KEGG pathway edg03010
Organism: Edaphobacter albus (Prokaryotes > Bacteria > Acidobacteriota > Edaphobacter)
Derived from the reference map by orthology, which does not show that the pathway is active here.
Class: Genetic Information Processing > Translation

[Genes]
* rrf (H7846_03775): 5S ribosomal RNA [K01985]
* H7846_16975: 30S ribosomal protein S1 [K02945]
* rpsB (H7846_05770): 30S ribosomal protein S2 [K02967]
* rpsC (H7846_14915): 30S ribosomal protein S3 [K02982]
* rpsD (H7846_14810): 30S ribosomal protein S4 [K02986]
* rpsE (H7846_14860): 30S ribosomal protein S5 [K02988]
* rpsF (H7846_02685): 30S ribosomal protein S6 [K02990]
* rpsG (H7846_14965): 30S ribosomal protein S7 [K02992]
* rpsH (H7846_14875): 30S ribosomal protein S8 [K02994]
* rpsI (H7846_05775): 30S ribosomal protein S9 [K02996]
* rpsJ (H7846_14950): 30S ribosomal protein S10 [K02946]
* rpsK (H7846_14815): 30S ribosomal protein S11 [K02948]
* H7846_14970: 30S ribosomal protein S12 [K02950]
* rpsM (H7846_14820): 30S ribosomal protein S13 [K02952]
* H7846_14880: type Z 30S ribosomal protein S14 [K02954]
* rpsO (H7846_10165): 30S ribosomal protein S15 [K02956]
* rpsP (H7846_11405): 30S ribosomal protein S16 [K02959]
* rpsQ (H7846_14900): 30S ribosomal protein S17 [K02961]
* H7846_02680: 30S ribosomal protein S18 [K02963]
* rpsS (H7846_14925): 30S ribosomal protein S19 [K02965]
* rpsT (H7846_16390): 30S ribosomal protein S20 [K02968]
* H7846_00850: 30S ribosomal protein S21 [K02970]
* H7846_06205: 50S ribosomal protein L1 [K02863]
* rplB (H7846_14930): 50S ribosomal protein L2 [K02886]
* rplC (H7846_14945): 50S ribosomal protein L3 [K02906]
* rplD (H7846_14940): 50S ribosomal protein L4 [K02926]
* rplE (H7846_14885): 50S ribosomal protein L5 [K02931]
* rplF (H7846_14870): 50S ribosomal protein L6 [K02933]
* H7846_02675: 50S ribosomal protein L9 [K02939]
* H7846_06210: 50S ribosomal protein L10 [K02864]
* rplK (H7846_14275): 50S ribosomal protein L11 [K02867]
* rplL (H7846_06215): 50S ribosomal protein L7/L12 [K02935]
* rplM (H7846_05780): 50S ribosomal protein L13 [K02871]
* rplN (H7846_14895): 50S ribosomal protein L14 [K02874]
* rplO (H7846_14850): 50S ribosomal protein L15 [K02876]
* rplP (H7846_14910): 50S ribosomal protein L16 [K02878]
* rplQ (H7846_14800): 50S ribosomal protein L17 [K02879]
* rplR (H7846_14865): 50S ribosomal protein L18 [K02881]
* rplS (H7846_11430): 50S ribosomal protein L19 [K02884]
* rplT (H7846_05500): 50S ribosomal protein L20 [K02887]
* rplU (H7846_17725): 50S ribosomal protein L21 [K02888]
* rplV (H7846_14920): 50S ribosomal protein L22 [K02890]
* H7846_14935: 50S ribosomal protein L23 [K02892]
* rplX (H7846_14890): 50S ribosomal protein L24 [K02895]
* H7846_02695: 50S ribosomal protein L25 [K02897]
* rpmA (H7846_17730): 50S ribosomal protein L27 [K02899]
* H7846_16140: 50S ribosomal protein L28 [K02902]
* rpmC (H7846_14905): 50S ribosomal protein L29 [K02904]
* rpmD (H7846_14855): 50S ribosomal protein L30 [K02907]
* rpmE (H7846_15680): 50S ribosomal protein L31 [K02909]
* rpmF (H7846_17055): 50S ribosomal protein L32 [K02911]
* rpmG (H7846_14295): 50S ribosomal protein L33 [K02913]
* rpmH (H7846_01410): 50S ribosomal protein L34 [K02914]
* rpmI (H7846_05495): 50S ribosomal protein L35 [K02916]
* rpmJ (H7846_14825): 50S ribosomal protein L36 [K02919]
